AGORA2 Lactobacillus crispatus FB077 07: Cell wall biosynthesis
Organism: Lactobacillus crispatus FB077 07
68 reactions and 33 genes.
Reactions are grouped by the subsystem they have in other AGORA2 strains.

1. R07384
   CMP + 2 proton + Plasmenylethanolamine <=> 1-Alkenyl-2-acylglycerol + CDP-ethanolamine(1-)  (cytoplasm)
   Genes: WP_005718838.1 or HMPREF9249_RS05075

2. CDP-glycerol polyglycerophosphate glycerophosphotransferase
   N-Acetyl-beta-D-mannosaminyl-1,4-N-acetyl-D- glucosaminyldiphosphoundecaprenol + 45 CDPglycerol <=> 45 CMP + 45 proton + Prenol-45n teichoic acid  (cytoplasm)
   Genes: HMPREF9249_RS06550 and unknown gene

3. D-alanine-polyphosphoribitol ligase
   45 D-alanine + 45 ATP + Prenol-45n teichoic acid => 45 AMP + 45 Water + 45 Diphosphate + Prenol-45n teichoic acid-alanine substituted  (cytoplasm)
   Genes: (WP_005719981.1 or HMPREF9249_RS10130) and HMPREF9249_RS10135 and HMPREF9249_RS10140 and HMPREF9249_RS10125

4. Teichoic acid D-alanine substituted export
   Peptidoglycan polymer (n-1 subunits) + Prenol-45n teichoic acid-alanine substituted <=> glycerol teichoic acid (n=45), linked, D-ala substituted + Undecaprenyl phosphate  (cytoplasm)

5. UDP-N-acetylglucosamine:undecaprenylphosphate N-acetylglucosamine -1-phosphate transferase, EC 2.7.8.33
   UDP-N-acetyl-alpha-D-glucosamine(2-) + Undecaprenyl phosphate => UMP + Undecaprenyl diphospho N-acetyl-glucosamine  (cytoplasm)
   Genes: HMPREF9249_RS05820

6. Minor teichoic acid synthesis (n=30)
   Water + 30 UDP-N-acetyl-D-galactosamine(2-) + 30 UDPglucose <=> minor teichoic acid (acetylgalactosamine glucose phosphate, n=30) + 30 UDP + 30 UMP  (cytoplasm)

7. phospho-N-acetylmuramoyl-pentapeptide-transferase (gamma-glutamate), EC 2.7.8.13
   UDP-N-acetylmuramoyl-L-alanyl-gamma-D-glutamyl-L-lysyl-D-alanyl-D-alanine + Undecaprenyl phosphate => Undecaprenyl-diphospho-N-acetylmuramoyl-L-alanyl-gamma-D-glutamyl-L-lysyl-D-alanyl-D-alanine + UMP  (cytoplasm)
   Genes: HMPREF9249_RS05075 or WP_005718838.1

8. UDP-N-acetylglucosamine-N-acetylmuramyl-(pentapeptide)pyrophosphoryl-undecaprenol N-acetylglucosamine transferase, EC 2.4.1.227
   Undecaprenyl-diphospho-N-acetylmuramoyl-L-alanyl-gamma-D-glutamyl-L-lysyl-D-alanyl-D-alanine + UDP-N-acetyl-alpha-D-glucosamine(2-) => proton + Undecaprenyl-diphospho-N-acetylmuramoyl-(N-acetylglucosamine)-L-alanyl-gamma-D-glutamyl-L-lysyl-D-alanyl-D-alanine + UDP  (cytoplasm)
   Genes: HMPREF9249_RS05065 or WP_005724547.1

9. glutamine synthetase (uaaGgla), EC 6.3.1.2
   ATP + Ammonium + Undecaprenyl-diphospho-N-acetylmuramoyl-(N-acetylglucosamine)-L-alanyl-gamma-D-glutamyl-L-lysyl-D-alanyl-D-alanine => ADP + proton + hydrogenphosphate + Undecaprenyl-diphospho-N-acetylmuramoyl-(N-acetylglucosamine)-L-alanyl-D-isoglutaminyl-L-lysyl-D-alanyl-D-alanine  (cytoplasm)
   Genes: HMPREF9249_RS03430

10. phospho-N-acetylmuramoyl-pentapeptide-transferase (meso-2,6-diaminopimelate), EC 2.7.8.13
   Undecaprenyl phosphate + UDP-N-acetylmuramoyl-L-alanyl-D-glutamyl-meso-2,6-diaminopimeloyl-D-alanyl-D-alanine => Undecaprenyl-diphospho-N-acetylmuramoyl-L-alanyl-D-glutamyl-meso-2,6-diaminopimeloyl-D-alanyl-D-alanine + UMP  (cytoplasm)
   Genes: WP_005718838.1 or HMPREF9249_RS05075

11. UDP-N-acetylglucosamine-N-acetylmuramyl-(pentapeptide)pyrophosphoryl-undecaprenol N-acetylglucosamine transferase, EC 2.4.1.227
   UDP-N-acetyl-alpha-D-glucosamine(2-) + Undecaprenyl-diphospho-N-acetylmuramoyl-L-alanyl-D-glutamyl-meso-2,6-diaminopimeloyl-D-alanyl-D-alanine => proton + Undecaprenyl-diphospho-N-acetylmuramoyl-(N-acetylglucosamine)-L-ala-D-glu-meso-2,6-diaminopimeloyl-D-ala-D-ala + UDP  (cytoplasm)
   Genes: HMPREF9249_RS05065 or WP_005724547.1

12. glutamine synthetase (uaagmda), EC 6.3.1.2
   ATP + Ammonium + Undecaprenyl-diphospho-N-acetylmuramoyl-(N-acetylglucosamine)-L-ala-D-glu-meso-2,6-diaminopimeloyl-D-ala-D-ala => ADP + proton + hydrogenphosphate + Undecaprenyl-diphospho-N-acetylmuramoyl-(N-acetylglucosamine)-L-alanyl-D-glutaminyl-meso-2,6-diaminopimeloyl-D-alanyl-D-alanine  (cytoplasm)
   Genes: HMPREF9249_RS03430

13. Peptidoglycan subunit synthesis
   Peptidoglycan polymer (n-1 subunits) + proton + Undecaprenyl-diphospho-N-acetylmuramoyl-(N-acetylglucosamine)-L-ala-D-glu-meso-2,6-diaminopimeloyl-D-ala-D-ala => Peptidoglycan polymer (n subunits) + Carbon dioxide + Undecaprenyl diphosphate  (cytoplasm)
   Genes: HMPREF9249_RS02845 or HMPREF9249_RS07925 or HMPREF9249_RS11980 or HMPREF9249_RS12440

14. undecaprenyl-diphosphatase, EC 3.6.1.27
   Water + Undecaprenyl diphosphate => proton + hydrogenphosphate + Undecaprenyl phosphate  (cytoplasm)

15. Teichoic acid glucose substituted export
   Peptidoglycan polymer (n-1 subunits) + Prenol-45n teichoic acid-glucose substituted <=> glycerol teichoic acid (n=45), linked, glucose substituted + Undecaprenyl phosphate  (cytoplasm)

16. Teichoic acid unsubstituted export
   Peptidoglycan polymer (n-1 subunits) + Prenol-45n teichoic acid <=> glycerol teichoic acid (n=45), linked, unsubstituted + Undecaprenyl phosphate  (cytoplasm)

17. Polyglycerol-phosphate alpha-glucosyltransferase
   Prenol-45n teichoic acid + 45 UDPglucose <=> 45 proton + Prenol-45n teichoic acid-glucose substituted + 45 UDP  (cytoplasm)
   Genes: HMPREF9249_RS06575

18. Ethanolamine ammonia-lyase, EC 4.3.1.7
   Ethanolamine => Acetaldehyde + Ammonium  (cytoplasm)
   Genes: WP_005729284.1 or HMPREF9249_RS10000

19. glucosamine-1-phosphate N-acetyltransferase, EC 2.3.1.157
   Acetyl-CoA + D-Glucosamine 1-phosphate => N-Acetyl-D-glucosamine 1-phosphate + Coenzyme A + proton  (cytoplasm)
   Genes: 883092.3.159_5_4.peg

20. glutamine synthetase (uaaAgld), EC 6.3.1.2
   ATP + Ammonium + Undecaprenyl-diphospho-N-acetylmuramoyl-(N-acetylglucosamine)-L-alanyl-D-glutamyl-L-lysyl-D-alanyl-D-alanine => ADP + proton + hydrogenphosphate + Undecaprenyl-diphospho-N-acetylmuramoyl-(N-acetylglucosamine)-L-alanyl-D-glutaminyl-L-lysyl-D-alanyl-D-alanine  (cytoplasm)
   Genes: HMPREF9249_RS03430

21. Hexadecanoyl(palmitoyl)-glycerol-3-phosphate O-acyltransferase
   Glycerol 3-phosphate + fa6coa,Iso-C16:0 CoA Isohexadecanoyl-CoA <=> 1-hexadecanoyl-sn-glycerol 3-phosphate + Coenzyme A  (cytoplasm)
   Genes: HMPREF9249_RS09020 and HMPREF9249_RS07840

22. phosphoglucosamine mutase, EC 5.4.2.10
   D-Glucosamine 1-phosphate <=> D-Glucosamine 6-phosphate  (cytoplasm)
   Genes: 883092.3.1106_3.peg or 883092.3.1144_3.peg

23. Stearoyl-glycerol-3-phosphate O-acyltransferase
   Glycerol 3-phosphate + Stearoyl-CoA (n-C18:0CoA) => 1-octadecanoyl-sn-glycerol 3-phosphate + Coenzyme A  (cytoplasm)
   Genes: HMPREF9249_RS09020 and HMPREF9249_RS07840

24. Tetradecanoyl-CoA(myristoyl)-glycerol-3-phosphate O-acyltransferase
   Glycerol 3-phosphate + Tetradecanoyl-CoA (n-C14:0CoA) <=> 1-tetradecanoyl-sn-glycerol 3-phosphate + Coenzyme A  (cytoplasm)
   Genes: HMPREF9249_RS09020 and HMPREF9249_RS07840

25. myristoyl-lipoteichoic acid synthesis (n=24), linked, unsubstituted, EC 2.7.8.12
   24 CDPglycerol + Diglucosyl-1,2 dimyristoylglycerol <=> 24 CMP + 24 proton + Myristoyllipoteichoic acid (n=24), linked, unsubstituted  (cytoplasm)
   Genes: HMPREF9249_RS06550

26. Myristoyl-lipoteichoic acid synthesis n=24 linked glucose substituted
   Myristoyllipoteichoic acid (n=24), linked, unsubstituted + 24 UDPglucose <=> 24 proton + Myristoyllipoteichoic acid (n=24), linked, glucose substituted + 24 UDP  (cytoplasm)
   Genes: HMPREF9249_RS06575

27. Myristoyl-lipoteichoic acid synthesis n=24 unlinked D-alanine substituted
   24 D-alanine + 24 ATP + Myristoyllipoteichoic acid (n=24), linked, unsubstituted => 24 AMP + 24 Water + Myristoyllipoteichoic acid (n=24), linked, D-alanine substituted + 24 Diphosphate  (cytoplasm)
   Genes: HMPREF9249_RS10125

28. myristoyl-lipoteichoic acid synthesis (n=24), linked, N-acetylglucosamine substituted, EC 2.7.8.-
   Myristoyllipoteichoic acid (n=24), linked, unsubstituted + 24 UDP-N-acetyl-alpha-D-glucosamine(2-) <=> 24 proton + Myristoyllipoteichoic acid (n=24), linked, N-acetyl-D-glucosamine + 24 UDP  (cytoplasm)
   Genes: HMPREF9249_RS05820

29. palmitoyl-lipoteichoic acid synthesis (n=24), linked, unsubstituted, EC 2.7.8.12
   24 CDPglycerol + Diglucosyl-1,2 dipalmitoylglycerol <=> 24 CMP + 24 proton + Palmitoyllipoteichoic acid (n=24), linked, unsubstituted  (cytoplasm)
   Genes: HMPREF9249_RS06550

30. Palmitoyl-lipoteichoic acid synthesis n=24 linked glucose substituted
   Palmitoyllipoteichoic acid (n=24), linked, unsubstituted + 24 UDPglucose <=> 24 proton + Palmitoyllipoteichoic acid (n=24), linked, glucose substituted + 24 UDP  (cytoplasm)
   Genes: HMPREF9249_RS06575

31. Palmitoyl-lipoteichoic acid synthesis n=24 unlinked D-alanine substituted
   24 D-alanine + 24 ATP + Palmitoyllipoteichoic acid (n=24), linked, unsubstituted => 24 AMP + 24 Water + Palmitoyllipoteichoic acid (n=24), linked, D-alanine substituted + 24 Diphosphate  (cytoplasm)
   Genes: HMPREF9249_RS10125

32. palmitoyl-lipoteichoic acid synthesis (n=24), linked, N-acetylglucosamine substituted, EC 2.7.8.-
   Palmitoyllipoteichoic acid (n=24), linked, unsubstituted + 24 UDP-N-acetyl-alpha-D-glucosamine(2-) <=> 24 proton + Palmitoyllipoteichoic acid (n=24), linked, N-acetyl-D-glucosamine + 24 UDP  (cytoplasm)
   Genes: HMPREF9249_RS05820

33. stearoyl-lipoteichoic acid synthesis (n=24), linked, unsubstituted, EC 2.7.8.12
   24 CDPglycerol + Diglucosyl-1,2 distearoylglycerol <=> 24 CMP + 24 proton + Stearoyllipoteichoic acid (n=24), linked, unsubstituted  (cytoplasm)
   Genes: HMPREF9249_RS06550

34. Stearoyl-lipoteichoic acsd synthesis n=24 linked glucose substituted
   Stearoyllipoteichoic acid (n=24), linked, unsubstituted + 24 UDPglucose <=> 24 proton + Stearoyllipoteichoic acid (n=24), linked, glucose substituted + 24 UDP  (cytoplasm)
   Genes: HMPREF9249_RS06575

35. Stearoyl-lipoteichoic acid synthesis n=24 unlinked D-alanine substituted
   24 D-alanine + 24 ATP + Stearoyllipoteichoic acid (n=24), linked, unsubstituted => 24 AMP + 24 Water + 24 Diphosphate + Stearoyllipoteichoic acid (n=24), linked, D-alanine substituted  (cytoplasm)
   Genes: HMPREF9249_RS10125

36. stearoyl-lipoteichoic acid synthesis (n=24), linked, N-acetylglucosamine substituted, EC 2.7.8.-
   Stearoyllipoteichoic acid (n=24), linked, unsubstituted + 24 UDP-N-acetyl-alpha-D-glucosamine(2-) <=> 24 proton + Stearoyllipoteichoic acid (n=24), linked, N-acetyl-D-glucosamine + 24 UDP  (cytoplasm)
   Genes: HMPREF9249_RS05820

37. anteisopentadecanoyl-lipoteichoic acid synthesis (n=24), linked, unsubstituted, EC 2.7.8.12
   24 CDPglycerol + Diglucosyl-1,2 dianteisopentadecanoylglycerol <=> Anteisopentadecanoyllipoteichoic acid (n=24), linked, unsubstituted + 24 CMP + 24 proton  (cytoplasm)
   Genes: HMPREF9249_RS06550

38. Anteisopentadecanoyl-lipoteichoic acid synthesis n=24 linked glucose substituted
   Anteisopentadecanoyllipoteichoic acid (n=24), linked, unsubstituted + 24 UDPglucose <=> Anteisopentadecanoyllipoteichoic acid (n=24), linked, glucose substituted + 24 proton + 24 UDP  (cytoplasm)
   Genes: HMPREF9249_RS06575

39. Anteisopentadecanoyl-lipoteichoic acid synthesis n=24 unlinked D-alanine substituted
   Anteisopentadecanoyllipoteichoic acid (n=24), linked, unsubstituted + 24 D-alanine + 24 ATP => Anteisopentadecanoyllipoteichoic acid (n=24), linked, D-alanine substituted + 24 AMP + 24 Water + 24 Diphosphate  (cytoplasm)
   Genes: HMPREF9249_RS10125

40. anteisopentadecanoyl-lipoteichoic acid synthesis (n=24), linked, N-acetylglucosamine substituted, EC 2.7.8.-
   Anteisopentadecanoyllipoteichoic acid (n=24), linked, unsubstituted + 24 UDP-N-acetyl-alpha-D-glucosamine(2-) <=> Anteisopentadecanoyllipoteichoic acid (n=24), linked, N-acetyl-D-glucosamine + 24 proton + 24 UDP  (cytoplasm)
   Genes: HMPREF9249_RS05820

41. anteisoheptadecanoyl-lipoteichoic acid synthesis (n=24), linked, unsubstituted, EC 2.7.8.12
   24 CDPglycerol + Diglucosyl-1,2 dianteisoheptadecanoylglycerol <=> Anteisoheptadecanoyllipoteichoic acid (n=24), linked, unsubstituted + 24 CMP + 24 proton  (cytoplasm)
   Genes: HMPREF9249_RS06550

42. Anteisoheptadecanoyl-lipoteichoic acid synthesis n=24 linked glucose substituted
   Anteisoheptadecanoyllipoteichoic acid (n=24), linked, unsubstituted + 24 UDPglucose <=> Anteisoheptadecanoyllipoteichoic acid (n=24), linked, glucose substituted + 24 proton + 24 UDP  (cytoplasm)
   Genes: HMPREF9249_RS06575

43. Anteisoheptadecanoyl-lipoteichoic acid synthesis n=24 unlinked D-alanine substituted
   Anteisoheptadecanoyllipoteichoic acid (n=24), linked, unsubstituted + 24 D-alanine + 24 ATP => Anteisoheptadecanoyllipoteichoic acid (n=24), linked, D-alanine substituted + 24 AMP + 24 Water + 24 Diphosphate  (cytoplasm)
   Genes: HMPREF9249_RS10125

44. anteisoheptadecanoyl-lipoteichoic acid synthesis (n=24), linked, N-acetylglucosamine substituted, EC 2.7.8.-
   Anteisoheptadecanoyllipoteichoic acid (n=24), linked, unsubstituted + 24 UDP-N-acetyl-alpha-D-glucosamine(2-) <=> Anteisoheptadecanoyllipoteichoic acid (n=24), linked, N-acetyl-D-glucosamine + 24 proton + 24 UDP  (cytoplasm)
   Genes: HMPREF9249_RS05820

45. isotetradecanoyl-lipoteichoic acid synthesis (n=24), linked, unsubstituted, EC 2.7.8.12
   24 CDPglycerol + Diglucosyl-1,2 diisotetradecanoylglycerol <=> 24 CMP + 24 proton + Isotetradecanoyllipoteichoic acid (n=24), linked, unsubstituted  (cytoplasm)
   Genes: HMPREF9249_RS06550

46. Isotetradecanoyl-lipoteichoic acid synthesis n=24 linked glucose substituted
   Isotetradecanoyllipoteichoic acid (n=24), linked, unsubstituted + 24 UDPglucose <=> 24 proton + Isotetradecanoyllipoteichoic acid (n=24), linked, glucose substituted + 24 UDP  (cytoplasm)
   Genes: HMPREF9249_RS06575

47. Isotetradecanoyl-lipoteichoic acid synthesis n=24 unlinked D-alanine substituted
   24 D-alanine + 24 ATP + Isotetradecanoyllipoteichoic acid (n=24), linked, unsubstituted => 24 AMP + 24 Water + Isotetradecanoyllipoteichoic acid (n=24), linked, D-alanine substituted + 24 Diphosphate  (cytoplasm)
   Genes: HMPREF9249_RS10125

48. isotetradecanoyl-lipoteichoic acid synthesis (n=24), linked, N-acetylglucosamine substituted, EC 2.7.8.-
   Isotetradecanoyllipoteichoic acid (n=24), linked, unsubstituted + 24 UDP-N-acetyl-alpha-D-glucosamine(2-) <=> 24 proton + Isotetradecanoyllipoteichoic acid (n=24), linked, N-acetyl-D-glucosamine + 24 UDP  (cytoplasm)
   Genes: HMPREF9249_RS05820

49. isopentadecanoyl-lipoteichoic acid synthesis (n=24), linked, unsubstituted, EC 2.7.8.12
   24 CDPglycerol + Diglucosyl-1,2 diisopentadecanoylglycerol <=> 24 CMP + 24 proton + Isopentadecanoyllipoteichoic acid (n=24), linked, unsubstituted  (cytoplasm)
   Genes: HMPREF9249_RS06550

50. Isopentadecanoyl-lipoteichoic acid synthesis n=24 linked glucose substituted
   Isopentadecanoyllipoteichoic acid (n=24), linked, unsubstituted + 24 UDPglucose <=> 24 proton + Isopentadecanoyllipoteichoic acid (n=24), linked, glucose substituted + 24 UDP  (cytoplasm)
   Genes: HMPREF9249_RS06575

51. Isopentadecanoyl-lipoteichoic acid synthesis n=24 unlinked D-alanine substituted
   24 D-alanine + 24 ATP + Isopentadecanoyllipoteichoic acid (n=24), linked, unsubstituted => 24 AMP + 24 Water + Isopentadecanoyllipoteichoic acid (n=24), linked, D-alanine substituted + 24 Diphosphate  (cytoplasm)
   Genes: HMPREF9249_RS10125

52. isopentadecanoyl-lipoteichoic acid synthesis (n=24), linked, N-acetylglucosamine substituted, EC 2.7.8.-
   Isopentadecanoyllipoteichoic acid (n=24), linked, unsubstituted + 24 UDP-N-acetyl-alpha-D-glucosamine(2-) <=> 24 proton + Isopentadecanoyllipoteichoic acid (n=24), linked, N-acetyl-D-glucosamine + 24 UDP  (cytoplasm)
   Genes: HMPREF9249_RS05820

53. isohexadecanoyl-lipoteichoic acid synthesis (n=24), linked, unsubstituted, EC 2.7.8.12
   24 CDPglycerol + Diglucosyl-1,2 diisohexadecanoylglycerol <=> 24 CMP + 24 proton + Isohexadecanoyllipoteichoic acid (n=24), linked, unsubstituted  (cytoplasm)
   Genes: HMPREF9249_RS06550

54. Isohexadecanoyl-lipoteichoic acid synthesis n=24 linked glucose substituted
   Isohexadecanoyllipoteichoic acid (n=24), linked, unsubstituted + 24 UDPglucose <=> 24 proton + Isohexadecanoyllipoteichoic acid (n=24), linked, glucose substituted + 24 UDP  (cytoplasm)
   Genes: HMPREF9249_RS06575

55. Isohexadecanoyl-lipoteichoic acid synthesis n=24 unlinked D-alanine substituted
   24 D-alanine + 24 ATP + Isohexadecanoyllipoteichoic acid (n=24), linked, unsubstituted => 24 AMP + 24 Water + Isohexadecanoyllipoteichoic acid (n=24), linked, D-alanine substituted + 24 Diphosphate  (cytoplasm)
   Genes: HMPREF9249_RS10125

56. isohexadecanoyl-lipoteichoic acid synthesis (n=24), linked, N-acetylglucosamine substituted, EC 2.7.8.-
   Isohexadecanoyllipoteichoic acid (n=24), linked, unsubstituted + 24 UDP-N-acetyl-alpha-D-glucosamine(2-) <=> 24 proton + Isohexadecanoyllipoteichoic acid (n=24), linked, N-acetyl-D-glucosamine + 24 UDP  (cytoplasm)
   Genes: HMPREF9249_RS05820

57. isoheptadecanoyl-lipoteichoic acid synthesis (n=24), linked, unsubstituted, EC 2.7.8.12
   24 CDPglycerol + Diglucosyl-1,2 diisoheptadecanoylglycerol <=> 24 CMP + 24 proton + Isoheptadecanoyllipoteichoic acid (n=24), linked, unsubstituted  (cytoplasm)
   Genes: HMPREF9249_RS06550

58. Isoheptadecanoyl-lipoteichoic acid synthesis n=24 linked glucose substituted
   Isoheptadecanoyllipoteichoic acid (n=24), linked, unsubstituted + 24 UDPglucose <=> 24 proton + Isoheptadecanoyllipoteichoic acid (n=24), linked, glucose substituted + 24 UDP  (cytoplasm)
   Genes: HMPREF9249_RS06575

59. Isoheptadecanoyl-lipoteichoic acid synthesis n=24 unlinked D-alanine substituted
   24 D-alanine + 24 ATP + Isoheptadecanoyllipoteichoic acid (n=24), linked, unsubstituted => 24 AMP + 24 Water + Isoheptadecanoyllipoteichoic acid (n=24), linked, D-alanine substituted + 24 Diphosphate  (cytoplasm)
   Genes: HMPREF9249_RS10125

60. isoheptadecanoyl-lipoteichoic acid synthesis (n=24), linked, N-acetylglucosamine substituted, EC 2.7.8.-
   Isoheptadecanoyllipoteichoic acid (n=24), linked, unsubstituted + 24 UDP-N-acetyl-alpha-D-glucosamine(2-) <=> 24 proton + Isoheptadecanoyllipoteichoic acid (n=24), linked, N-acetyl-D-glucosamine + 24 UDP  (cytoplasm)
   Genes: HMPREF9249_RS05820

61. UDP-N-acetylenolpyruvoylglucosamine reductase, EC 1.1.1.158
   proton + Nicotinamide adenine dinucleotide phosphate - reduced + UDP-N-acetyl-3-O-(1-carboxyvinyl)-D-glucosamine => Nicotinamide adenine dinucleotide phosphate + UDP-N-acetylmuramate  (cytoplasm)
   Genes: WP_005718707.1 or HMPREF9249_RS05605

62. UDP-N-acetylmuramoyl-L-alanine synthetase, EC 6.3.2.8
   L-alanine + ATP + UDP-N-acetylmuramate => ADP + proton + hydrogenphosphate + UDP-N-acetylmuramoyl-L-alanine  (cytoplasm)
   Genes: HMPREF9249_RS02935

63. UDP-N-acetylmuramoyl-L-alanyl-D-glutamate synthetase, EC 6.3.2.9
   ATP + D-Glutamate + UDP-N-acetylmuramoyl-L-alanine => ADP + proton + hydrogenphosphate + UDP-N-acetylmuramoyl-L-alanyl-D-glutamate  (cytoplasm)
   Genes: murD [WP_005718839.1] or HMPREF9249_RS05070

64. UDP-N-acetylmuramoyl-L-alanyl-D-glutamate:L-lysine ligase
   ATP + L-lysine + UDP-N-acetylmuramoyl-L-alanyl-D-glutamate <=> ADP + proton + hydrogenphosphate + UDP-N-acetylmuramoyl-L-alanyl-alpha-D-glutamyl-L-lysine  (cytoplasm)
   Genes: HMPREF9249_RS03400 or WP_005722218.1

65. UDP-N-acetylmuramoyl-L-alanyl-D-glutamyl-meso-2,6-diaminopimelate synthetase, EC 6.3.2.13
   meso-2,6-Diaminoheptanedioate + ATP + UDP-N-acetylmuramoyl-L-alanyl-D-glutamate => ADP + proton + hydrogenphosphate + UDP-N-acetylmuramoyl-L-alanyl-D-gamma-glutamyl-meso-2,6-diaminopimelate  (cytoplasm)

66. UDP-N-acetylmuramoyl-L-alanyl-D-glutamyl-meso-2,6-diaminopimeloyl-D-alanyl-D-alanine synthetase, EC 6.3.2.15
   D-Alanyl-D-alanine + ATP + UDP-N-acetylmuramoyl-L-alanyl-D-gamma-glutamyl-meso-2,6-diaminopimelate => ADP + proton + hydrogenphosphate + UDP-N-acetylmuramoyl-L-alanyl-D-glutamyl-meso-2,6-diaminopimeloyl-D-alanyl-D-alanine  (cytoplasm)

67. Undecaprenyl diphosphate synthase, EC 2.5.1.31
   Farnesyl diphosphate + 8 Isopentenyl diphosphate => 8 Diphosphate + Undecaprenyl diphosphate  (cytoplasm)
   Genes: HMPREF9249_RS08820

68. URFGTT, EC 2.1.1.-
   2-Octaprenyl-6-methoxy-1,4-benzoquinone + S-Adenosyl-L-methionine => 2-Octaprenyl-3-methyl-6-methoxy-1,4-benzoquinone + S-Adenosyl-L-homocysteine + proton  (cytoplasm)
   Genes: 883092.3.489_13.peg